# Circadian entrainment - Mus musculus (house mouse)
KEGG pathway mmu04713
Organism: Mus musculus (house mouse) (Eukaryotes > Animals > Mammals > Rodents)
Class: Organismal Systems > Environmental adaptation

Circadian entrainment is a fundamental property by which the period of the internal biological clock is entrained by recurring exogenous signals, such that the organism's endocrine and behavioral rhythms are synchronized to environmental cues. In mammals, a master clock is located in the suprachiasmatic nuclei (SCN) of the hypothalamus and may synchronize circadian oscillators in peripheral tissues. Light signal is the dominant synchronizer for master SCN clock. Downstream from the retina, glutamate and PACAP are released and trigger the activation of signal transduction cascades, including CamKII and nNOS activity, cAMP- and cGMP-dependent protein kinases, and mitogen-activated protein kinase (MAPK). Of non-photic entrainment, important phase shifting capabilities have been found for melatonin, which inhibits light-induced phase shifts through inhibition of adenylate cyclase (AC). Multiple entrainment pathways converge into CREB regulation. In turn, phosphorylated CREB activates clock gene expression.

Interactions and regulation
- Key: -> activation, -| inhibition, => induced expression, =| repressed expression, --- binding, -+- dissociation, ..> indirect effect, -/- lost interaction, ... state change.
- Itpr1/Itpr3 is linked to Nos1 and Calm1 group (Calm1, Calm2, Calm3, Calm5, Calml3, Calml4, Calm4) via Calcium cation
- Calm1 group -> Camk2d group (Camk2d, Camk2a, Camk2b, Camk2g)
- Camk2d group -> Nos1 (phosphorylation)
- Camk2d group -> Mapk1/Mapk3 (indirect effect)
- Nos1 is linked to Mapk1/Mapk3 and Rasd1 via Nitric oxide
- Nos1 --- Nos1ap
- Nos1ap --- Rasd1
- Rasd1 -> Gng14 group (Gng14, Gnai1, Gnai2, Gnai3, Gnao1, Gnb1, Gnb2, Gnb3, Gnb4, Gnb5, Gngt1, Gng10, Gng12, Gng2, Gng3, Gng4, Gng5, Gng7, Gng8, Gngt2, Gng13, Gng11)
- Gng14 group -> Mapk1/Mapk3 (indirect effect)
- Mapk1/Mapk3 -> Rps6ka5 (phosphorylation)
- Rps6ka5 -> Creb1 (phosphorylation)
- Creb1 => Per1/Per2/Per3; Fos
- Ryr1/Ryr2/Ryr3 is linked to Nos1 and Calm1 group via Calcium cation
- L-Glutamate is linked to Gria1 group (Gria1, Gria2, Gria4, Gria3) and Grin1 group (Grin1, Grin2a, Grin2b, Grin2c, Grin2d) (relation type not given)
- Grin1 group is linked to Nos1 and Calm1 group via Calcium cation
- Grin1 group -> Cacna1g/Cacna1i/Cacna1h (indirect effect)
- Cacna1g/Cacna1i/Cacna1h is linked to Nos1 and Calm1 group via Calcium cation
- Gria1 group -> Grin1 group (indirect effect)
- Grin1 group -> Cacna1c/Cacna1d (indirect effect)
- Cacna1c/Cacna1d is linked to Calm1 group and Nos1 via Calcium cation
- Nos1 is linked to Gucy1a2 group (Gucy1a2, Gucy1b2, Gucy1b1, Gucy1a1) via Nitric oxide
- Gucy1a2 group is linked to Prkg1/Prkg2 via 3',5'-Cyclic GMP
- Prkg1/Prkg2 -> Creb1 (indirect effect)
- Adcyap1 -> Adcyap1r1
- Adcyap1r1 -> Gnas group (Gng14, Gnas, Gnb1, Gnb2, Gnb3, Gnb4, Gnb5, Gngt1, Gng10, Gng12, Gng2, Gng3, Gng4, Gng5, Gng7, Gng8, Gngt2, Gng13, Gng11)
- Gnas group -> Adcy4 group (Adcy4, Adcy3, Adcy6, Adcy7, Adcy8, Adcy9, Adcy2, Adcy5, Adcy10, Adcy1)
- Adcy4 group is linked to Prkaca/Prkacb via 3',5'-Cyclic AMP
- Prkaca/Prkacb -> Creb1 (phosphorylation)
- Prkaca/Prkacb -> Rps6ka5 (indirect effect)
- Adcyap1r1 -> Gnas
- Gnas -> Adcy4 group
- Gnas -+- Gnb1 group (Gng14, Gnb1, Gnb2, Gnb3, Gnb4, Gnb5, Gngt1, Gng10, Gng12, Gng2, Gng3, Gng4, Gng5, Gng7, Gng8, Gngt2, Gng13, Gng11)
- Gnb1 group -> Mapk1/Mapk3 (indirect effect)
- Rasd1 -| Gnb1 group; Prkaca/Prkacb (indirect effect)
- Melatonin is linked to Mtnr1b and Mtnr1a (relation type not given)
- Mtnr1b -> Gnai1 group (Gng14, Gnai1, Gnai2, Gnai3, Gnb1, Gnb2, Gnb3, Gnb4, Gnb5, Gngt1, Gng10, Gng12, Gng2, Gng3, Gng4, Gng5, Gng7, Gng8, Gngt2, Gng13, Gng11); Gnaq group (Gng14, Gnaq, Gnb1, Gnb2, Gnb3, Gnb4, Gnb5, Gngt1, Gng10, Gng12, Gng2, Gng3, Gng4, Gng5, Gng7, Gng8, Gngt2, Gng13, Gng11)
- Gnai1 group -| Adcy4 group
- Gnaq group -> Plcb1 group (Plcb1, Plcb2, Plcb3, Plcb4)
- Plcb1 group is linked to Prkca/Prkcb/Prkcg via Diacylglycerol
- Mtnr1a -> Gnai1 group
- Gnai1 group -> Kcnj3 group (Kcnj3, Kcnj5, Kcnj6, Kcnj9)

Genes
- Gng5c (100043318): G protein subunit gamma 5C [K04542]
- Gng14 (100503710): putative guanine nucleotide-binding protein G(I)/G(S)/G(O) subunit gamma-14 [K04347]
- Gm3785 (102633809): guanine nucleotide-binding protein G(I)/G(S)/G(O) subunit gamma-5 [K04542]
- Adcy4 (104110): adenylate cyclase type 4 [K08044; EC 4.6.1.1]
- Adcy3 (104111): adenylate cyclase type 3 isoform 1 [K08043; EC 4.6.1.1]
- Camk2d (108058): calcium/calmodulin-dependent protein kinase type II subunit delta isoform 2 [K04515; EC 2.7.11.17]
- Adcy6 (11512): adenylate cyclase type 6 isoform 2 [K08046; EC 4.6.1.1]
- Adcy7 (11513): adenylate cyclase type 7 [K08047; EC 4.6.1.1]
- Adcy8 (11514): adenylate cyclase type 8 isoform 1 [K08048; EC 4.6.1.1]
- Adcy9 (11515): adenylate cyclase type 9 isoform 1 [K08049; EC 4.6.1.1]
- Adcyap1 (11516): pituitary adenylate cyclase-activating polypeptide isoform 1 preproprotein [K05262]
- Adcyap1r1 (11517): pituitary adenylate cyclase-activating polypeptide type I receptor isoform 1 precursor [K04587]
- Cacna1c (12288): voltage-dependent L-type calcium channel subunit alpha-1C isoform 2 [K04850]
- Cacna1d (12289): voltage-dependent L-type calcium channel subunit alpha-1D isoform 3 [K04851]
- Cacna1g (12291): voltage-dependent T-type calcium channel subunit alpha-1G isoform b [K04854]
- Calm1 (12313): calmodulin-1 isoform 2 [K02183]
- Calm2 (12314): calmodulin-2 isoform 1 [K02183]
- Calm3 (12315): calmodulin-3 [K02183]
- Camk2a (12322): calcium/calmodulin-dependent protein kinase type II subunit alpha isoform 2 [K04515; EC 2.7.11.17]
- Camk2b (12323): calcium/calmodulin-dependent protein kinase type II subunit beta isoform 2 [K04515; EC 2.7.11.17]
- Camk2g (12325): calcium/calmodulin-dependent protein kinase type II subunit gamma isoform 1 [K04515; EC 2.7.11.17]
- Creb1 (12912): cyclic AMP-responsive element-binding protein 1 isoform A [K05870]
- Fos (14281): protein c-Fos [K04379]
- Gnai1 (14677): guanine nucleotide-binding protein G(i) subunit alpha-1 [K04630]
- Gnai2 (14678): guanine nucleotide-binding protein G(i) subunit alpha-2 [K04630]
- Gnai3 (14679): guanine nucleotide-binding protein G(i) subunit alpha-3 [K04630]
- Gnao1 (14681): guanine nucleotide-binding protein G(o) subunit alpha isoform B [K04534]
- Gnaq (14682): guanine nucleotide-binding protein G(q) subunit alpha [K04634]
- Gnas (14683): protein GNAS isoform XLas [K04632]
- Gnb1 (14688): guanine nucleotide-binding protein G(I)/G(S)/G(T) subunit beta-1 [K04536]
- Gnb2 (14693): guanine nucleotide-binding protein G(I)/G(S)/G(T) subunit beta-2 [K04537]
- Gnb3 (14695): guanine nucleotide-binding protein G(I)/G(S)/G(T) subunit beta-3 [K07825]
- Gnb4 (14696): guanine nucleotide-binding protein subunit beta-4 isoform 1 [K04538]
- Gnb5 (14697): guanine nucleotide-binding protein subunit beta-5 isoform 1 [K04539]
- Gngt1 (14699): guanine nucleotide-binding protein G(T) subunit gamma-T1 [K04548]
- Gng10 (14700): guanine nucleotide-binding protein G(I)/G(S)/G(O) subunit gamma-10 [K04545]
- Gng12 (14701): guanine nucleotide-binding protein G(I)/G(S)/G(O) subunit gamma-12 [K04347]
- Gng2 (14702): guanine nucleotide-binding protein G(I)/G(S)/G(O) subunit gamma-2 [K07826]
- Gng3 (14704): guanine nucleotide-binding protein G(I)/G(S)/G(O) subunit gamma-3 [K04540]
- Gng4 (14706): guanine nucleotide-binding protein G(I)/G(S)/G(O) subunit gamma-4 precursor [K04541]
- Gng5 (14707): guanine nucleotide-binding protein G(I)/G(S)/G(O) subunit gamma-5 [K04542]
- Gng7 (14708): guanine nucleotide-binding protein G(I)/G(S)/G(O) subunit gamma-7 [K04543]
- Gng8 (14709): guanine nucleotide-binding protein G(I)/G(S)/G(O) subunit gamma-8 [K04544]
- Gngt2 (14710): guanine nucleotide-binding protein G(I)/G(S)/G(O) subunit gamma-T2 [K04549]
- Gria1 (14799): glutamate receptor 1 isoform 1 precursor [K05197]
- Gria2 (14800): glutamate receptor 2 isoform 1 precursor [K05198]
- Gria4 (14802): glutamate receptor 4 isoform 2 precursor [K05200]
- Grin1 (14810): glutamate receptor ionotropic, NMDA 1 isoform 1 precursor [K05208]
- Grin2a (14811): glutamate receptor ionotropic, NMDA 2A precursor [K05209]
- Grin2b (14812): glutamate receptor ionotropic, NMDA 2B precursor [K05210]
- Grin2c (14813): glutamate receptor ionotropic, NMDA 2C precursor [K05211]
- Grin2d (14814): glutamate receptor ionotropic, NMDA 2D precursor [K05212]
- Itpr1 (16438): inositol 1,4,5-trisphosphate receptor type 1 [K04958]
- Itpr3 (16440): inositol 1,4,5-trisphosphate receptor type 3 [K04960]
- Kcnj3 (16519): G protein-activated inward rectifier potassium channel 1 isoform 1 [K04997]
- Kcnj5 (16521): G protein-activated inward rectifier potassium channel 4 isoform 1 [K04999]
- Kcnj6 (16522): G protein-activated inward rectifier potassium channel 2 isoform Girk2-1 [K05000]
- Kcnj9 (16524): G protein-activated inward rectifier potassium channel 3 [K05002]
- Mtnr1a (17773): melatonin receptor type 1A [K04285]
- Nos1 (18125): nitric oxide synthase 1 [K13240; EC 1.14.13.39]
- Per1 (18626): period circadian protein homolog 1 [K21944]
- Per2 (18627): period circadian protein homolog 2 isoform 2 [K02633]
- Per3 (18628): period circadian protein homolog 3 isoform 2 [K21945]
- Prkaca (18747): cAMP-dependent protein kinase catalytic subunit alpha isoform 1 [K04345; EC 2.7.11.11]
- Prkacb (18749): cAMP-dependent protein kinase catalytic subunit beta isoform 1 [K04345; EC 2.7.11.11]
- Prkca (18750): protein kinase C alpha type [K02677; EC 2.7.11.13]
- Prkcb (18751): protein kinase C beta type isoform 2 [K02677, K19662; EC 2.7.11.13, 2.7.11.13]
- Prkcg (18752): protein kinase C gamma type isoform 1 [K19663; EC 2.7.11.13]
- Plcb1 (18795): 1-phosphatidylinositol 4,5-bisphosphate phosphodiesterase beta-1 isoform 1 [K05858; EC 3.1.4.11]
- Plcb2 (18796): 1-phosphatidylinositol 4,5-bisphosphate phosphodiesterase beta-2 isoform a [K05858; EC 3.1.4.11]
- Plcb3 (18797): 1-phosphatidylinositol 4,5-bisphosphate phosphodiesterase beta-3 isoform a [K05858; EC 3.1.4.11]
- Plcb4 (18798): 1-phosphatidylinositol 4,5-bisphosphate phosphodiesterase beta-4 isoform a [K05858; EC 3.1.4.11]
- Prkg1 (19091): cGMP-dependent protein kinase 1 isoform alpha [K07376; EC 2.7.11.12]
- Prkg2 (19092): cGMP-dependent protein kinase 2 [K19477; EC 2.7.11.12]
- Rasd1 (19416): dexamethasone-induced Ras-related protein 1 [K07843]
- Ryr1 (20190): ryanodine receptor 1 [K04961]
- Ryr2 (20191): ryanodine receptor 2 [K04962]
- Ryr3 (20192): ryanodine receptor 3 [K04963]
- Adcy2 (210044): adenylate cyclase type 2 [K08042; EC 4.6.1.1]
- Adcy5 (224129): adenylate cyclase type 5 isoform 1 [K08045; EC 4.6.1.1]
- Gucy1a2 (234889): guanylate cyclase soluble subunit alpha-2 [K12318; EC 4.6.1.2]
- Gucy1b2 (239134): guanylate cyclase soluble subunit beta-2 isoform 2 [K12319; EC 4.6.1.2]
- Cacna1i (239556): voltage-dependent T-type calcium channel subunit alpha-1I [K04856]
- Mtnr1b (244701): melatonin receptor type 1B [K04286]
- Mapk1 (26413): mitogen-activated protein kinase 1 [K04371; EC 2.7.11.24]
- Mapk3 (26417): mitogen-activated protein kinase 3 [K04371; EC 2.7.11.24]
- Adcy10 (271639): adenylate cyclase type 10 isoform 1 [K11265; EC 4.6.1.1]
- Adcy1 (432530): adenylate cyclase type 1 [K08041; EC 4.6.1.1]
- Calm5 (494124): calmodulin 5 [K02183]
- Gria3 (53623): glutamate receptor 3 isoform a precursor [K05199]
- Gucy1b1 (54195): guanylate cyclase soluble subunit beta-1 isoform 1 [K12319; EC 4.6.1.2]
- Cacna1h (58226): voltage-dependent T-type calcium channel subunit alpha-1H isoform 2 [K04855]
- Gucy1a1 (60596): guanylate cyclase soluble subunit alpha-1 [K12318; EC 4.6.1.2]
- Gng13 (64337): guanine nucleotide-binding protein G(I)/G(S)/G(O) subunit gamma-13 [K04547]
- Gng11 (66066): guanine nucleotide-binding protein G(I)/G(S)/G(O) subunit gamma-11 [K04546]
- Calml3 (70405): calmodulin-like protein 3 [K02183]
- Nos1ap (70729): carboxyl-terminal PDZ ligand of neuronal nitric oxide synthase protein isoform 1 [K16513]
- Rps6ka5 (73086): ribosomal protein S6 kinase alpha-5 isoform 1 [K04445; EC 2.7.11.1]
- Calml4 (75600): calmodulin-like protein 4 isoform a [K02183]
- Calm4 (80796): calmodulin-4 [K02183]
